Organism: Mus musculus
EC: 1.14.19.-

## Reactions catalysed
Cis-8,11,14,17-Eicosatetraenoic acid => Eicosapentaenoic acid
8,11,14-Eicosatrienoic acid => Arachidonic acid

## Function
Component of a lipid metabolic pathway that catalyzes biosynthesis of highly unsaturated fatty acids (HUFA) from precursor essential polyunsaturated fatty acids (PUFA) linoleic acid (LA) (18:2n-6) and alpha-linolenic acid (ALA) (18:3n-3). Catalyzes the desaturation of dihomo-gamma-linoleic acid (DHGLA) (20:3n-6) and eicosatetraenoic acid (20:4n-3) to generate arachidonic acid (AA) (20:4n-6) and eicosapentaenoic acid (EPA)(20:5n-3) respectively (By similarity).

Enzyme or complex: Fatty acid desaturase 1 (Fads1, UniProt Q920L1)